Organism: Dasyornis broadbenti. Proteins placed by automatic annotation (unreviewed entries).

Member: diacylglycerol kinase (ATP) (EC 2.7.1.107); alkylglycerol kinase (EC 2.7.1.93). Genes: Dgkq (DASBRO_R06059, A0A7K6HQL0)
  a 1,2-diacyl-sn-glycerol + ATP = a 1,2-diacyl-sn-glycero-3-phosphate + ADP + H(+) [RHEA:10272]
  1,2-di-(9Z-octadecenoyl)-sn-glycerol + ATP = 1,2-di-(9Z-octadecenoyl)-sn-glycero-3-phosphate + ADP + H(+) [RHEA:40327]
  1-octadecanoyl-2-(5Z,8Z,11Z,14Z-eicosatetraenoyl)-sn-glycerol + ATP = 1-octadecanoyl-2-(5Z,8Z,11Z,14Z-eicosatetraenoyl)-sn-glycero-3-phosphate + ADP + H(+) [RHEA:40323]
  1-O-hexadecyl-2-acetyl-sn-glycerol + ATP = 1-O-hexadecyl-2-acetyl-sn-glycero-3-phosphate + ADP + H(+) [RHEA:41676]
  1-O-hexadecyl-sn-glycerol + ATP = 1-O-hexadecyl-sn-glycero-3-phosphate + ADP + H(+) [RHEA:41672]
  a 1-O-alkyl-sn-glycerol + ATP = a 1-O-alkyl-sn-glycero-3-phosphate + ADP + H(+) [RHEA:16937]
  1-O-alkyl-2-acyl-sn-glycerol + ATP = 1-O-alkyl-2-acyl-sn-glycero-3-phosphate + ADP + H(+) [RHEA:44072]
Member: diacylglycerol kinase (ATP) (EC 2.7.1.107); alkylglycerol kinase (EC 2.7.1.93). Genes: Dgkz (DASBRO_R02011, A0A7K6I260)
  a 1,2-diacyl-sn-glycerol + ATP = a 1,2-diacyl-sn-glycero-3-phosphate + ADP + H(+) [RHEA:10272]
  1,2-di-(9Z-octadecenoyl)-sn-glycerol + ATP = 1,2-di-(9Z-octadecenoyl)-sn-glycero-3-phosphate + ADP + H(+) [RHEA:40327]
  1-octadecanoyl-2-(5Z,8Z,11Z,14Z-eicosatetraenoyl)-sn-glycerol + ATP = 1-octadecanoyl-2-(5Z,8Z,11Z,14Z-eicosatetraenoyl)-sn-glycero-3-phosphate + ADP + H(+) [RHEA:40323]
  1,2-didecanoyl-sn-glycerol + ATP = 1,2-didecanoyl-sn-glycero-3-phosphate + ADP + H(+) [RHEA:43428]
  1-O-alkyl-2-acyl-sn-glycerol + ATP = 1-O-alkyl-2-acyl-sn-glycero-3-phosphate + ADP + H(+) [RHEA:44072]
  1-O-hexadecyl-2-acetyl-sn-glycerol + ATP = 1-O-hexadecyl-2-acetyl-sn-glycero-3-phosphate + ADP + H(+) [RHEA:41676]
  1-O-hexadecyl-sn-glycerol + ATP = 1-O-hexadecyl-sn-glycero-3-phosphate + ADP + H(+) [RHEA:41672]
  a 1-O-alkyl-sn-glycerol + ATP = a 1-O-alkyl-sn-glycero-3-phosphate + ADP + H(+) [RHEA:16937]
  1-O-hexadecyl-2-(5Z,8Z,11Z,14Z-eicosatetraenoyl)-sn-glycerol + ATP = 1-O-hexadecyl-2-(5Z,8Z,11Z,14Z-eicosatetraenoyl)-sn-glycero-3-phosphate + ADP + H(+) [RHEA:40403]
  1-hexadecanoyl-2-(9Z-octadecenoyl)-sn-glycerol + ATP = 1-hexadecanoyl-2-(9Z-octadecenoyl)-sn-glycero-3-phosphate + ADP + H(+) [RHEA:43416]
  1-O-hexadecyl-2-(9Z-octadecenoyl)-sn-glycerol + ATP = 1-O-hexadecyl-2-(9Z-octadecenoyl)-sn-glycero-3-phosphate + ADP + H(+) [RHEA:40407]
  1,2-di-(5Z,8Z,11Z,14Z)-eicosatetraenoyl-sn-glycerol + ATP = 1,2-di-(5Z,8Z,11Z,14Z)-eicosatetraenoyl-sn-glycero-3-phosphate + ADP + H(+) [RHEA:40351]
  1-hexadecanoyl-2-(5Z,8Z,11Z,14Z-eicosatetraenoyl)-sn-glycerol + ATP = 1-hexadecanoyl-2-(5Z,8Z,11Z,14Z-eicosatetraenoyl)-sn-glycero-3-phosphate + ADP + H(+) [RHEA:40335]
  1-eicosanoyl-2-(5Z,8Z,11Z,14Z)-eicosatetraenoyl-sn-glycerol + ATP = 1-eicosanoyl-2-(5Z,8Z,11Z,14Z)-eicosatetraenoyl-sn-glycero-3-phosphate + ADP + H(+) [RHEA:40331]
  1-octadecanoyl-2-(9Z-octadecenoyl)-sn-glycerol + ATP = 1-octadecanoyl-2-(9Z-octadecenoyl)-sn-glycero-3-phosphate + ADP + H(+) [RHEA:43424]
  1-(9Z-octadecenoyl)-2-hexadecanoyl-sn-glycerol + ATP = 1-(9Z)-octadecenoyl-2-hexadecanoyl-sn-glycero-3-phosphate + ADP + H(+) [RHEA:43420]
  1,2-ditetradecanoyl-sn-glycerol + ATP = 1,2-ditetradecanoyl-sn-glycero-3-phosphate + ADP + H(+) [RHEA:43444]
  1-octadecanoyl-2-(4Z,7Z,10Z,13Z,16Z,19Z-docosahexaenoyl)-sn-glycerol + ATP = 1-octadecanoyl-2-(4Z,7Z,10Z,13Z,16Z,19Z-docosahexaenoyl)-sn-glycero-3-phosphate + ADP + H(+) [RHEA:40359]
Member: diacylglycerol kinase (ATP) (EC 2.7.1.107). Genes: Dgkd (DASBRO_R01777, A0A7K6HCY6), Dgkh_0 (DASBRO_R09231, A0A7K6HJA9), Dgkh_1 (DASBRO_R10068, A0A7K6HQL9)
  1,2-di-(9Z-octadecenoyl)-sn-glycerol + ATP = 1,2-di-(9Z-octadecenoyl)-sn-glycero-3-phosphate + ADP + H(+) [RHEA:40327]
  a 1,2-diacyl-sn-glycerol + ATP = a 1,2-diacyl-sn-glycero-3-phosphate + ADP + H(+) [RHEA:10272]
Member: diacylglycerol kinase (ATP) (EC 2.7.1.107). Genes: Dgki (DASBRO_R03634, A0A7K6I3P4)
  1,2-di-(9Z-octadecenoyl)-sn-glycerol + ATP = 1,2-di-(9Z-octadecenoyl)-sn-glycero-3-phosphate + ADP + H(+) [RHEA:40327]
  a 1,2-diacyl-sn-glycerol + ATP = a 1,2-diacyl-sn-glycero-3-phosphate + ADP + H(+) [RHEA:10272]
  1-octadecanoyl-2-(5Z,8Z,11Z,14Z-eicosatetraenoyl)-sn-glycerol + ATP = 1-octadecanoyl-2-(5Z,8Z,11Z,14Z-eicosatetraenoyl)-sn-glycero-3-phosphate + ADP + H(+) [RHEA:40323]
Member: diacylglycerol kinase (ATP) (EC 2.7.1.107). Genes: Dgkb_0 (DASBRO_R08622, A0A7K6HZA5), Dgkb_1 (DASBRO_R03830, A0A7K6IDX5)
  1,2-di-(9Z-octadecenoyl)-sn-glycerol + ATP = 1,2-di-(9Z-octadecenoyl)-sn-glycero-3-phosphate + ADP + H(+) [RHEA:40327]
  a 1,2-diacyl-sn-glycerol + ATP = a 1,2-diacyl-sn-glycero-3-phosphate + ADP + H(+) [RHEA:10272]
  1-octadecanoyl-2-(5Z,8Z,11Z,14Z-eicosatetraenoyl)-sn-glycerol + ATP = 1-octadecanoyl-2-(5Z,8Z,11Z,14Z-eicosatetraenoyl)-sn-glycero-3-phosphate + ADP + H(+) [RHEA:40323]
  1,2-didecanoyl-sn-glycerol + ATP = 1,2-didecanoyl-sn-glycero-3-phosphate + ADP + H(+) [RHEA:43428]
Member: diacylglycerol kinase (ATP) (EC 2.7.1.107). Genes: Dgke (DASBRO_R03096, A0A7K6ID81)
  1,2-di-(9Z-octadecenoyl)-sn-glycerol + ATP = 1,2-di-(9Z-octadecenoyl)-sn-glycero-3-phosphate + ADP + H(+) [RHEA:40327]
  a 1,2-diacyl-sn-glycerol + ATP = a 1,2-diacyl-sn-glycero-3-phosphate + ADP + H(+) [RHEA:10272]
  1-octadecanoyl-2-(9Z,12Z)-octadecadienoyl-sn-glycerol + ATP = 1-octadecanoyl-2-(9Z,12Z-octadecadienoyl)-sn-glycero-3-phosphate + ADP + H(+) [RHEA:40339]
  1-hexadecanoyl-2-(5Z,8Z,11Z,14Z-eicosatetraenoyl)-sn-glycerol + ATP = 1-hexadecanoyl-2-(5Z,8Z,11Z,14Z-eicosatetraenoyl)-sn-glycero-3-phosphate + ADP + H(+) [RHEA:40335]
  1-eicosanoyl-2-(5Z,8Z,11Z,14Z)-eicosatetraenoyl-sn-glycerol + ATP = 1-eicosanoyl-2-(5Z,8Z,11Z,14Z)-eicosatetraenoyl-sn-glycero-3-phosphate + ADP + H(+) [RHEA:40331]
  1,2-di-(5Z,8Z,11Z,14Z)-eicosatetraenoyl-sn-glycerol + ATP = 1,2-di-(5Z,8Z,11Z,14Z)-eicosatetraenoyl-sn-glycero-3-phosphate + ADP + H(+) [RHEA:40351]
  1,2-di-(9Z,12Z-octadecadienoyl)-sn-glycerol + ATP = 1,2-di-(9Z,12Z-octadecadienoyl)-sn-glycero-3-phosphate + ADP + H(+) [RHEA:40355]
Member: diacylglycerol kinase (ATP) (EC 2.7.1.107); acylglycerol kinase (EC 2.7.1.94); ceramide kinase (EC 2.7.1.138). Genes: Agk (DASBRO_R03635, A0A7K6I4Q5)
  1,2-di-(9Z-octadecenoyl)-sn-glycerol + ATP = 1,2-di-(9Z-octadecenoyl)-sn-glycero-3-phosphate + ADP + H(+) [RHEA:40327]
  a 1,2-diacyl-sn-glycerol + ATP = a 1,2-diacyl-sn-glycero-3-phosphate + ADP + H(+) [RHEA:10272]
  1-(9Z-octadecenoyl)-sn-glycerol + ATP = 1-(9Z-octadecenoyl)-sn-glycero-3-phosphate + ADP + H(+) [RHEA:41079]
  a monoacylglycerol + ATP = a monoacyl-sn-glycero-3-phosphate + ADP + H(+) [RHEA:19293]
  1-hexadecanoyl-sn-glycerol + ATP = 1-hexadecanoyl-sn-glycero-3-phosphate + ADP + H(+) [RHEA:43308]
  N-(hexanoyl)sphing-4-enine + ATP = N-hexanoylsphing-4-enine 1-phosphate + ADP + H(+) [RHEA:43312]
  2-(5Z,8Z,11Z,14Z-eicosatetraenoyl)-glycerol + ATP = 2-(5Z,8Z,11Z,14Z-eicosatetraenoyl)-sn-glycero-3-phosphate + ADP + H(+) [RHEA:43316]
  a 2-acylglycerol + ATP = a 2-acyl-sn-glycerol 3-phosphate + ADP + H(+) [RHEA:39847]
  an N-acylsphing-4-enine + ATP = an N-acylsphing-4-enine 1-phosphate + ADP + H(+) [RHEA:17929]
  a 1-acyl-sn-glycerol + ATP = a 1-acyl-sn-glycero-3-phosphate + ADP + H(+) [RHEA:33747]
  1-(5Z,8Z,11Z,14Z-eicosatetraenoyl)-sn-glycerol + ATP = 1-(5Z,8Z,11Z,14Z-eicosatetraenoyl)-sn-glycero-3-phosphate + ADP + H(+) [RHEA:43328]

Pathway: glycerolipid metabolism (lipid metabolism) in Dasyornis broadbenti.
